A KEGG organism pathway
Organism: Marinomonas posidonica (Prokaryotes > Bacteria > other Gammaproteobacteria > Marinomonas)
The steps and any description are KEGG's general ones. This genome's genes are matched to them by orthology.
Only part of this genome's gene assignments is listed here.

[Genes]
Mar181_2658: Ribonuclease 3 [K03685; EC 3.1.26.3]
Mar181_1432: Oligoribonuclease [K13288; EC 3.1.-.-]

Name of this pathway: Ribosome biogenesis in eukaryotes - Marinomonas posidonica
KEGG pathway mpc03008
Class: Genetic Information Processing > Translation
